A KEGG organism pathway
Organism: Butyrivibrio hungatei (Prokaryotes > Bacteria > Clostridia > Butyrivibrio)
Genes are placed on KEGG's reference pathway by orthology. The organism may not use every step.

[Reactions]
* Propanoyl-CoA <=> Propenoyl-CoA. Electron-transferring flavoprotein + Propanoyl-CoA <=> Reduced electron-transferring flavoprotein + Propenoyl-CoA (R04432, EC 1.3.8.1). Catalysed by butyryl-CoA dehydrogenase: bhn_I2223.
* 3-Aminopropanal => beta-Alanine. 3-Aminopropanal + NAD+ + H2O <=> beta-Alanine + NADH + H+ (R00904, EC 1.2.1.3). Catalysed by aldehyde dehydrogenase (NAD+): bhn_I0665.
* 4-Aminobutyraldehyde => 4-Aminobutanoate. 4-Aminobutyraldehyde + NAD+ + H2O <=> 4-Aminobutanoate + NADH + H+ (R02549, EC 1.2.1.3). Catalysed by aldehyde dehydrogenase (NAD+): bhn_I0665.

The pathway described above: beta-Alanine metabolism - Butyrivibrio hungatei
KEGG pathway bhu00410
Class: Metabolism > Metabolism of other amino acids
